L-histidine degradation into L-glutamate in Medioppia subpectinata

Class: Amino-acid degradation. Proteins placed by automatic annotation (unreviewed entries).

Sub-pathway: N-formimidoyl-L-glutamate from L-histidine
Step 1 of 3: histidine ammonia-lyase (EC 4.3.1.3). Genes: OSB1V03_LOCUS5929 (A0A7R9KNX9)
  L-histidine = trans-urocanate + NH4(+) [RHEA:21232]
Step 3 of 3: imidazolonepropionase (EC 3.5.2.7). Genes: OSB1V03_LOCUS20040 (A0A7R9LMM4), OSB1V03_LOCUS15453 (A0A7R9Q8L9)
  4-imidazolone-5-propanoate + H2O = N-formimidoyl-L-glutamate [RHEA:23660]

Not placed at a step:
Other members. Genes: OSB1V03_LOCUS19197 (A0A7R9LJ17), OSB1V03_LOCUS10366 (A0A7R9Q2L0)
